Organism: Roseateles toxinivorans. Proteins placed by automatic annotation (unreviewed entries).

Member: thymidylate synthase (EC 2.1.1.45). Genes: thyA (DES47_101990, A0A4R6QTD1)
  dUMP + (6R)-5,10-methylene-5,6,7,8-tetrahydrofolate = 7,8-dihydrofolate + dTMP [RHEA:12104]

Pathway: dTTP biosynthesis (pyrimidine metabolism) in Roseateles toxinivorans.
